One subsystem of EMBL GEMs Agarivorans albus MKT 106, a genome-scale metabolic model of Agarivorans albus MKT 106: 20 reactions and 28 genes.
The model file names no subsystems; reactions are grouped by the subsystem or pathway that their identifiers have in BiGG, VMH, KEGG or MetaCyc, so a group may be only a fragment of its pathway.

1. Enolase, EC 4.2.1.11
   D-Glycerate 2-phosphate ⇌ H2O + Phosphoenolpyruvate  (cytosol)
   Genes: WP_016402842.1

2. Pyruvate kinase, EC 2.7.1.40
   ADP + H+ + Phosphoenolpyruvate → ATP + Pyruvate  (cytosol)
   Genes: WP_016400843.1 or WP_016403338.1 or WP_040306762.1

3. L-lactate dehydrogenase, EC 1.1.1.27
   L-Lactate + NAD+ ⇌ H+ + NADH + Pyruvate  (cytosol)
   Genes: WP_016402886.1

4. Pyruvate dehydrogenase, EC 2.3.1.12
   CoA + NAD+ + Pyruvate → Acetyl-CoA + CO2 + NADH  (cytosol)
   Genes: WP_016400805.1 and WP_016400806.1 and WP_040306934.1

5. Hexokinase (D-glucose:ATP), EC 2.7.1.2
   ATP + D-Glucose → ADP + D-Glucose 6-phosphate + H+  (cytosol)
   Genes: WP_016401075.1 or WP_016401843.1 or WP_016401952.1

6. Glucose-6-phosphate isomerase, EC 5.3.1.9
   D-Glucose 6-phosphate ⇌ D-Fructose 6-phosphate  (cytosol)
   Genes: WP_016400231.1

7. Phosphofructokinase, EC 2.7.1.11
   ATP + D-Fructose 6-phosphate → ADP + D-Fructose 1,6-bisphosphate + H+  (cytosol)
   Genes: WP_016403613.1

8. Fructose-bisphosphate aldolase, EC 4.1.2.13
   D-Fructose 1,6-bisphosphate ⇌ Dihydroxyacetone phosphate + Glyceraldehyde 3-phosphate  (cytosol)
   Genes: WP_016400870.1

9. Triose-phosphate isomerase, EC 5.3.1.1
   Dihydroxyacetone phosphate ⇌ Glyceraldehyde 3-phosphate  (cytosol)
   Genes: WP_016401456.1

10. Glyceraldehyde-3-phosphate dehydrogenase, EC 1.2.1.59
   Glyceraldehyde 3-phosphate + NAD+ + Phosphate ⇌ 3-Phospho-D-glyceroyl phosphate + H+ + NADH  (cytosol)
   Genes: WP_016403289.1 or WP_016403797.1

11. Glyceraldehyde-3-phosphate dehydrogenase (NAD(P)+) (phosphorylating), EC 1.2.1.59
   3-Phospho-D-glyceroyl phosphate + H+ + NADPH → Glyceraldehyde 3-phosphate + NADP+ + Phosphate  (cytosol)
   Genes: WP_016403797.1

12. Phosphoglycerate kinase, EC 2.7.2.3
   3-Phospho-D-glycerate + ATP ⇌ 3-Phospho-D-glyceroyl phosphate + ADP  (cytosol)
   Genes: WP_016400869.1

13. Fructose-bisphosphatase, EC 3.1.3.11
   D-Fructose 1,6-bisphosphate + H2O → D-Fructose 6-phosphate + Phosphate  (cytosol)
   Genes: WP_016401898.1 or WP_016402260.1

14. Phosphoglycerate mutase, EC 5.4.2.12
   D-Glycerate 2-phosphate ⇌ 3-Phospho-D-glycerate  (cytosol)
   Genes: WP_016403464.1 or WP_016403807.1

15. 1,4-alpha-glucan branching enzyme (glycogen -> bglycogen), EC 2.4.1.18
   Glycogen → Branching glycogen  (cytosol)
   Genes: WP_016403287.1

16. Glycogen phosphorylase, EC 2.4.1.1
   Branching glycogen + Phosphate → D-Glucose 1-phosphate  (cytosol)
   Genes: WP_016403234.1

17. Glucose-1-phosphate adenylyltransferase, EC 2.7.7.27
   ATP + D-Glucose 1-phosphate + H+ → ADPglucose + Diphosphate  (cytosol)
   Genes: WP_016402643.1 or WP_040307450.1

18. Glycogen synthase (ADPGlc), EC 2.4.1.21
   ADPglucose → ADP + Glycogen + H+  (cytosol)
   Genes: WP_016402923.1

19. Glycogen phosphorylase
   Glycogen + Phosphate → D-Glucose 1-phosphate  (cytosol)
   Genes: WP_016403234.1 or WP_016403287.1

20. Glycogen debranching enzyme (bglycogen -> glycogen), EC 2.4.1.18
   Branching glycogen → Glycogen  (cytosol)
   Genes: WP_016403286.1

Genes: WP_016402842.1, WP_016400870.1, WP_016401898.1, WP_016402260.1, WP_016403289.1, WP_016403797.1, WP_016403287.1, WP_016403234.1, WP_016402923.1, WP_016403286.1, WP_016402643.1, WP_040307450.1, WP_016401075.1, WP_016401843.1, WP_016401952.1, WP_016402886.1, WP_016400805.1, WP_016400806.1, WP_040306934.1, WP_016403613.1, WP_016400231.1, WP_016400869.1, WP_016403464.1, WP_016403807.1, WP_016400843.1, WP_016403338.1, WP_040306762.1, WP_016401456.1

Subsystem: Glycolysis / Gluconeogenesis